One subsystem of ecModel (Yeast-Species-GEMs, ec_Tetrapisispora_blattae_GEM), a genome-scale metabolic model of Henningerozyma blattae: 137 reactions and 22 genes.

1. acetyl-CoA C-acyltransferase (palmitoyl-CoA), EC 2.3.1.16
   3-oxooctadecanoyl-CoA + CoA → acetyl-CoA + palmitoyl-CoA  (peroxisome)
   Genes: POT1 [I2H4D5_TETBL]

2. acyl-CoA oxidase (hexadecanoyl-CoA), EC 1.3.3.6
   oxygen + palmitoyl-CoA → hexadec-2-enoyl-CoA + hydrogen peroxide  (peroxisome)
   Genes: POX1 [I2H9C7_TETBL]

3. fatty-acid--CoA ligase (hexadecanoate) (reversible), EC 6.2.1.3
   AMP + diphosphate + palmitoyl-CoA → ATP + CoA + palmitate  (peroxisome)
   Genes: FAA2 [I2H3J1_TETBL]

4. fatty-acid--CoA ligase (hexadecanoate), EC 6.2.1.3
   ATP + CoA + palmitate → AMP + diphosphate + palmitoyl-CoA  (peroxisome)
   Genes: FAA2 [I2H3J1_TETBL]

5. acetyl-CoA C-acyltransferase (tetracosanoyl-CoA), EC 2.3.1.16
   3-oxohexacosanoyl-CoA + CoA → acetyl-CoA + tetracosanoyl-CoA  (peroxisome)
   Genes: POT1 [I2H4D5_TETBL]

6. acyl-CoA oxidase (tetracosanoyl-CoA), EC 1.3.3.6
   oxygen + tetracosanoyl-CoA → hydrogen peroxide + trans-tetracos-2-enoyl-CoA  (peroxisome)
   Genes: POX1 [I2H9C7_TETBL]

7. acetyl-CoA C-acyltransferase (myristoyl-CoA), EC 2.3.1.16
   3-oxopalmitoyl-CoA + CoA → acetyl-CoA + myristoyl-CoA  (peroxisome)
   Genes: POT1 [I2H4D5_TETBL]

8. acyl-CoA oxidase (tetradecanoyl-CoA), EC 1.3.3.6
   myristoyl-CoA + oxygen → hydrogen peroxide + trans-tetradec-2-enoyl-CoA  (peroxisome)
   Genes: POX1 [I2H9C7_TETBL]

9. fatty-acid--CoA ligase (tetradecanoate) (reversible), EC 6.2.1.3
   AMP + diphosphate + myristoyl-CoA → ATP + CoA + myristate  (peroxisome)
   Genes: FAA2 [I2H3J1_TETBL]

10. fatty-acid--CoA ligase (tetradecanoate), EC 6.2.1.3
   ATP + CoA + myristate → AMP + diphosphate + myristoyl-CoA  (peroxisome)
   Genes: FAA2 [I2H3J1_TETBL]

11. acetyl-CoA C-acyltransferase (lauroyl-CoA), EC 2.3.1.16
   3-oxotetradecanoyl-CoA + CoA → acetyl-CoA + lauroyl-CoA  (peroxisome)
   Genes: POT1 [I2H4D5_TETBL]

12. acyl-CoA oxidase (dodecanoyl-CoA), EC 1.3.3.6
   lauroyl-CoA + oxygen → hydrogen peroxide + trans-dodec-2-enoyl-CoA  (peroxisome)
   Genes: POX1 [I2H9C7_TETBL]

13. fatty-acid--CoA ligase (dodecanoate) (reversible), EC 6.2.1.3
   AMP + diphosphate + lauroyl-CoA → ATP + CoA + laurate  (peroxisome)
   Genes: FAA2 [I2H3J1_TETBL]

14. fatty-acid--CoA ligase (dodecanoate), EC 6.2.1.3
   ATP + CoA + laurate → AMP + diphosphate + lauroyl-CoA  (peroxisome)
   Genes: FAA2 [I2H3J1_TETBL]

15. acetyl-CoA C-acyltransferase (octanoyl-CoA), EC 2.3.1.16
   3-oxodecanoyl-CoA + CoA → acetyl-CoA + octanoyl-CoA  (peroxisome)
   Genes: POT1 [I2H4D5_TETBL]

16. acyl-CoA oxidase (octanoyl-CoA), EC 1.3.3.6
   octanoyl-CoA + oxygen → hydrogen peroxide + trans-oct-2-enoyl-CoA  (peroxisome)
   Genes: POX1 [I2H9C7_TETBL]

17. fatty-acid--CoA ligase (octanoate) (reversible), EC 6.2.1.3
   AMP + diphosphate + octanoyl-CoA → ATP + CoA + octanoate  (peroxisome)
   Genes: FAA2 [I2H3J1_TETBL]

18. fatty-acid--CoA ligase (octanoate), EC 6.2.1.3
   ATP + CoA + octanoate → AMP + diphosphate + octanoyl-CoA  (peroxisome)
   Genes: FAA2 [I2H3J1_TETBL]

19. acetyl-CoA C-acyltransferase (decanoyl-CoA), EC 2.3.1.16
   3-oxolauroyl-CoA + CoA → acetyl-CoA + decanoyl-CoA  (peroxisome)
   Genes: POT1 [I2H4D5_TETBL]

20. acyl-CoA oxidase (decanoyl-CoA), EC 1.3.3.6
   decanoyl-CoA + oxygen → hydrogen peroxide + trans-dec-2-enoyl-CoA  (peroxisome)
   Genes: POX1 [I2H9C7_TETBL]

21. fatty-acid--CoA ligase (decanoate) (reversible), EC 6.2.1.3
   AMP + decanoyl-CoA + diphosphate → ATP + CoA + decanoate  (peroxisome)
   Genes: FAA2 [I2H3J1_TETBL]

22. fatty-acid--CoA ligase (decanoate), EC 6.2.1.3
   ATP + CoA + decanoate → AMP + decanoyl-CoA + diphosphate  (peroxisome)
   Genes: FAA2 [I2H3J1_TETBL]

23. acyl-CoA oxidase (hexacosanoyl-CoA), EC 1.3.3.6
   hexacosanoyl-CoA + oxygen → hydrogen peroxide + trans-hexacos-2-enoyl-CoA  (peroxisome)
   Genes: POX1 [I2H9C7_TETBL]

24. enoyl-ACP reductase (butanoyl-ACP), EC 1.3.1.104
   H+ + NADPH + trans-but-2-enoyl-ACP → NADP(+) + butanoyl-ACP  (mitochondrion)
   Genes: ETR1 [I2H773_TETBL]

25. B-ketoacyl-ACP synthase (3-oxo-hexanoyl-ACP), EC 2.3.1.41
   carboxyacetyl-ACP + H+ + butanoyl-ACP → CO2 + ACP1 + 3-oxo-hexanoyl-ACP  (mitochondrion)
   Genes: CEM1 [I2H1K7_TETBL] and ACP1 [I2H550_TETBL]

26. malonyl-CoA-ACP transacylase, EC 2.3.1.39
   malonyl-CoA + ACP1 → carboxyacetyl-ACP + CoA  (mitochondrion)
   Genes: ACP1 [I2H550_TETBL] and MCT1 [I2GYN9_TETBL]

27. B-ketoacyl-ACP synthase (acetoacetyl-ACP), EC 2.3.1.41
   acetyl-ACP + carboxyacetyl-ACP + H+ → CO2 + ACP1 + acetoacetyl-ACP  (mitochondrion)
   Genes: CEM1 [I2H1K7_TETBL] and ACP1 [I2H550_TETBL]

28. 3-oxoacyl-ACP reductase (3-hydroxybutanoyl-ACP), EC 1.1.1.100
   H+ + NADPH + acetoacetyl-ACP → NADP(+) + 3-hydroxybutanoyl-ACP  (mitochondrion)
   Genes: OAR1 [I2H6X6_TETBL]

29. B-ketoacyl-ACP synthase (3-oxo-octanoyl-ACP), EC 2.3.1.41
   carboxyacetyl-ACP + H+ + hexanoyl-ACP → CO2 + ACP1 + 3-oxo-octanoyl-ACP  (mitochondrion)
   Genes: CEM1 [I2H1K7_TETBL] and ACP1 [I2H550_TETBL]

30. 3-oxoacyl-ACP reductase (3-hydroxyoctanoyl-ACP), EC 1.1.1.100
   H+ + NADPH + 3-oxo-octanoyl-ACP → NADP(+) + 3-hydroxyoctanoyl-ACP  (mitochondrion)
   Genes: OAR1 [I2H6X6_TETBL]

31. malonyl-CoA-ACP transacylase (reversible), EC 2.3.1.39
   carboxyacetyl-ACP + CoA → malonyl-CoA + ACP1  (mitochondrion)
   Genes: ACP1 [I2H550_TETBL] and MCT1 [I2GYN9_TETBL]

32. 3-oxoacyl-ACP reductase (3-hydroxyhexanoyl-ACP), EC 1.1.1.100
   H+ + NADPH + 3-oxo-hexanoyl-ACP → NADP(+) + 3-hydroxyhexanoyl-ACP  (mitochondrion)
   Genes: OAR1 [I2H6X6_TETBL]

33. enoyl-ACP reductase (hexanoyl-ACP), EC 1.3.1.104
   H+ + NADPH + trans-hex-2-enoyl-ACP → NADP(+) + hexanoyl-ACP  (mitochondrion)
   Genes: ETR1 [I2H773_TETBL]

34. enoyl-ACP reductase (octanoyl-ACP), EC 1.3.1.104
   H+ + NADPH + trans-oct-2-enoyl-ACP → NADP(+) + octanoyl-ACP  (mitochondrion)
   Genes: ETR1 [I2H773_TETBL]

35. acetyl-CoA C-acyltransferase (acetyl-CoA), EC 2.3.1.16
   CoA + acetoacetyl-CoA → 2 acetyl-CoA  (peroxisome)
   Genes: POT1 [I2H4D5_TETBL]

36. acetyl-CoA C-acyltransferase (butanoyl-CoA), EC 2.3.1.16
   CoA + 3-oxohexanoyl-CoA → acetyl-CoA + butanoyl-CoA  (peroxisome)
   Genes: POT1 [I2H4D5_TETBL]

37. acyl-CoA oxidase (butanoyl-CoA), EC 1.3.3.6
   oxygen + butanoyl-CoA → hydrogen peroxide + but-2-enoyl-CoA  (peroxisome)
   Genes: POX1 [I2H9C7_TETBL]

38. acetyl-CoA C-acyltransferase (hexanoyl-CoA), EC 2.3.1.16
   CoA + 3-oxooctanoyl-CoA → acetyl-CoA + hexanoyl-CoA  (peroxisome)
   Genes: POT1 [I2H4D5_TETBL]

39. acyl-CoA oxidase (hexanoyl-CoA), EC 1.3.3.6
   oxygen + hexanoyl-CoA → hydrogen peroxide + trans-hex-2-enoyl-CoA  (peroxisome)
   Genes: POX1 [I2H9C7_TETBL]

40. acetyl-CoA C-acyltransferase (stearoyl-CoA), EC 2.3.1.16
   CoA + 3-oxoicosanoyl-CoA → acetyl-CoA + stearoyl-CoA  (peroxisome)
   Genes: POT1 [I2H4D5_TETBL]

41. acyl-CoA oxidase (octadecanoyl-CoA), EC 1.3.3.6
   oxygen + stearoyl-CoA → hydrogen peroxide + trans-octadec-2-enoyl-CoA  (peroxisome)
   Genes: POX1 [I2H9C7_TETBL]

42. fatty-acid--CoA ligase (octadecanoate), peroxisome (reversible), EC 6.2.1.3
   AMP + diphosphate + stearoyl-CoA → ATP + CoA + stearate  (peroxisome)
   Genes: FAA2 [I2H3J1_TETBL]

43. fatty-acid--CoA ligase (octadecanoate), peroxisome, EC 6.2.1.3
   ATP + CoA + stearate → AMP + diphosphate + stearoyl-CoA  (peroxisome)
   Genes: FAA2 [I2H3J1_TETBL]

44. acetyl-CoA C-acyltransferase (icosanoyl-CoA), EC 2.3.1.16
   CoA + 3-oxodocosanoyl-CoA → acetyl-CoA + icosanoyl-CoA  (peroxisome)
   Genes: POT1 [I2H4D5_TETBL]

45. acyl-CoA oxidase (icosanoyl-CoA), EC 1.3.3.6
   oxygen + icosanoyl-CoA → hydrogen peroxide + trans-icos-2-enoyl-CoA  (peroxisome)
   Genes: POX1 [I2H9C7_TETBL]

46. acetyl-CoA C-acyltransferase (docosanoyl-CoA), EC 2.3.1.16
   CoA + 3-oxotetracosanoyl-CoA → acetyl-CoA + docosanoyl-CoA  (peroxisome)
   Genes: POT1 [I2H4D5_TETBL]

47. acyl-CoA oxidase (docosanoyl-CoA), EC 1.3.3.6
   oxygen + docosanoyl-CoA → hydrogen peroxide + trans-docos-2-enoyl-CoA  (peroxisome)
   Genes: POX1 [I2H9C7_TETBL]

48. acetyl-CoA C-acyltransferase (cis-tetradec-7-enoyl-CoA), EC 2.3.1.16
   CoA + 3-oxo-cis-hexadec-9-enoyl-CoA → acetyl-CoA + cis-tetradec-7-enoyl-CoA  (peroxisome)
   Genes: POT1 [I2H4D5_TETBL]

49. acyl-CoA oxidase (cis-tetradec-7-enoyl-CoA), EC 1.3.3.6
   oxygen + cis-tetradec-7-enoyl-CoA → hydrogen peroxide + trans-2,cis-7-tetradecadienoyl-CoA  (peroxisome)
   Genes: POX1 [I2H9C7_TETBL]

50. acetyl-CoA C-acyltransferase (cis-dodec-5-enoyl-CoA), EC 2.3.1.16
   CoA + 3-oxo-cis-tetradec-7-enoyl-CoA → acetyl-CoA + cis-dodec-5-enoyl-CoA  (peroxisome)
   Genes: POT1 [I2H4D5_TETBL]

51. acyl-CoA oxidase (cis-dodec-5-enoyl-CoA), EC 1.3.3.6
   oxygen + cis-dodec-5-enoyl-CoA → hydrogen peroxide + trans-2,cis-5-dodecadienoyl-CoA  (peroxisome)
   Genes: POX1 [I2H9C7_TETBL]

52. acetyl-CoA C-acyltransferase (cis-dec-3-enoyl-CoA), EC 2.3.1.16
   CoA + 3-oxo-cis-dodec-5-enoyl-CoA → acetyl-CoA + cis-dec-3-enoyl-CoA  (peroxisome)
   Genes: POT1 [I2H4D5_TETBL]

53. acetyl-CoA C-acyltransferase (cis-hexadec-7-enoyl-CoA), EC 2.3.1.16
   CoA + 3-oxo-cis-octadec-9-enoyl-CoA → acetyl-CoA + cis-hexadec-7-enoyl-CoA  (peroxisome)
   Genes: POT1 [I2H4D5_TETBL]

54. acyl-CoA oxidase (cis-hexadec-7-enoyl-CoA), EC 1.3.3.6
   oxygen + cis-hexadec-7-enoyl-CoA → hydrogen peroxide + trans-2,cis-7-hexadecadienoyl-CoA  (peroxisome)
   Genes: POX1 [I2H9C7_TETBL]

55. acetyl-CoA C-acyltransferase (cis-tetradec-5-enoyl-CoA), EC 2.3.1.16
   CoA + 3-oxo-cis-hexadec-7-enoyl-CoA → acetyl-CoA + cis-tetradec-5-enoyl-CoA  (peroxisome)
   Genes: POT1 [I2H4D5_TETBL]

56. acyl-CoA oxidase (cis-tetradec-5-enoyl-CoA), EC 1.3.3.6
   oxygen + cis-tetradec-5-enoyl-CoA → hydrogen peroxide + trans-2,cis-5-tetradecadienoyl-CoA  (peroxisome)
   Genes: POX1 [I2H9C7_TETBL]

57. acetyl-CoA C-acyltransferase (cis-dodec-3-enoyl-CoA), EC 2.3.1.16
   CoA + 3-oxo-cis-tetradec-5-enoyl-CoA → acetyl-CoA + cis-dodec-3-enoyl-CoA  (peroxisome)
   Genes: POT1 [I2H4D5_TETBL]

58. acetyl-CoA C-acetyltransferase, EC 2.3.1.9
   2 acetyl-CoA → acetoacetyl-CoA + CoA  (cytoplasm)
   Genes: ERG10 [I2GV12_TETBL]

59. acetyl-CoA C-acetyltransferase (reversible), EC 2.3.1.9
   acetoacetyl-CoA + CoA → 2 acetyl-CoA  (cytoplasm)
   Genes: ERG10 [I2GV12_TETBL]

60. acetyl-CoA carboxylase, reaction, EC 6.3.4.14
   acetyl-CoA + ATP + bicarbonate → ADP + H+ + malonyl-CoA + phosphate  (cytoplasm)
   Genes: BPL1 [I2H5V8_TETBL] and ACC1 [I2H6X2_TETBL]

61. fatty-acyl-CoA synthase (n-C16:0CoA) (No1)
   acetyl-CoA + 21 H+ + 7 malonyl-CoA + 14 NADPH + 1.9444e-05 prot_I2H0W1 + 1.9444e-05 prot_I2H9B5 → 7 CO2 + 7 CoA + 7 H2O + 14 NADP(+) + palmitoyl-CoA  (cytoplasm)
   Genes: FAS1 [I2H9B5_TETBL] and FAS2 [I2H0W1_TETBL]

62. fatty-acyl-CoA synthase (n-C18:0CoA) (No1)
   acetyl-CoA + 24 H+ + 8 malonyl-CoA + 16 NADPH + 2.2222e-05 prot_I2H0W1 + 2.2222e-05 prot_I2H9B5 → 8 CO2 + 8 CoA + 8 H2O + 16 NADP(+) + stearoyl-CoA  (cytoplasm)
   Genes: FAS1 [I2H9B5_TETBL] and FAS2 [I2H0W1_TETBL]

63. acetyl-CoA C-acetyltransferase, EC 2.3.1.9
   2 acetyl-CoA → acetoacetyl-CoA + CoA  (mitochondrion)
   Genes: ERG10 [I2GV12_TETBL]

64. acetyl-CoA C-acetyltransferase (reversible), EC 2.3.1.9
   acetoacetyl-CoA + CoA → 2 acetyl-CoA  (mitochondrion)
   Genes: ERG10 [I2GV12_TETBL]

65. acetyl-Coa carboxylase, EC 6.3.4.14, 6.4.1.2
   acetyl-CoA + ATP + bicarbonate → ADP + H+ + malonyl-CoA + phosphate  (mitochondrion)
   Genes: HFA1 [YMR207C]

66. trans-2-enoyl-CoA reductase (n-C14:0CoA), EC 1.3.1.93
   H+ + NADPH + trans-tetradec-2-enoyl-CoA → myristoyl-CoA + NADP(+)  (endoplasmic reticulum membrane)
   Genes: TSC13 [I2GY07_TETBL]

67. fatty-acid--CoA ligase (tetradecanoate), ER membrane (reversible), EC 6.2.1.3
   myristoyl-CoA + AMP + diphosphate → CoA + ATP + myristate  (endoplasmic reticulum membrane)
   Genes: FAA4 [YMR246W] or FAA1 [I2H2H1_TETBL]

68. fatty-acid--CoA ligase (tetradecanoate), ER membrane, EC 6.2.1.3
   CoA + ATP + myristate → myristoyl-CoA + AMP + diphosphate  (endoplasmic reticulum membrane)
   Genes: FAA4 [YMR246W] or FAA1 [I2H2H1_TETBL]

69. trans-2-enoyl-CoA reductase (n-C16:0CoA), EC 1.3.1.93
   H+ + NADPH + trans-hexadec-2-enoyl-CoA → palmitoyl-CoA + NADP(+)  (endoplasmic reticulum membrane)
   Genes: TSC13 [I2GY07_TETBL]

70. fatty-acid--CoA ligase (hexadecanoate), ER membrane (reversible), EC 6.2.1.3
   palmitoyl-CoA + AMP + diphosphate → CoA + ATP + palmitate  (endoplasmic reticulum membrane)
   Genes: FAA4 [YMR246W] or FAA1 [I2H2H1_TETBL]

71. fatty-acid--CoA ligase (hexadecanoate), ER membrane, EC 6.2.1.3
   CoA + ATP + palmitate → palmitoyl-CoA + AMP + diphosphate  (endoplasmic reticulum membrane)
   Genes: FAA4 [YMR246W] or FAA1 [I2H2H1_TETBL]

72. elongase II (3-oxooctadecanoyl-CoA) (No1)
   malonyl-CoA [endoplasmic reticulum membrane] + H+ [endoplasmic reticulum membrane] + palmitoyl-CoA [endoplasmic reticulum membrane] + 3.8052e-05 prot_I2H9R8 [cytoplasm] → CO2 [endoplasmic reticulum membrane] + CoA [endoplasmic reticulum membrane] + 3-oxooctadecanoyl-CoA [endoplasmic reticulum membrane]
   Genes: ELO2 [I2H9R8_TETBL]

73. palmitoyl-CoA desaturase (n-C16:0CoA -> n-C16:1CoA), ER membrane (No1)
   H+ [endoplasmic reticulum membrane] + palmitoyl-CoA [endoplasmic reticulum membrane] + oxygen [endoplasmic reticulum membrane] + NADH [endoplasmic reticulum membrane] + 0.00055556 prot_I2H216 [cytoplasm] → 2 H2O [endoplasmic reticulum membrane] + palmitoleoyl-CoA(4-) [endoplasmic reticulum membrane] + NAD [endoplasmic reticulum membrane]
   Genes: OLE1 [I2H216_TETBL]

74. fatty-acid--CoA ligase (hexadecenoate), ER membrane (reversible), EC 6.2.1.3
   palmitoleoyl-CoA(4-) + AMP + diphosphate → CoA + ATP + palmitoleate  (endoplasmic reticulum membrane)
   Genes: FAA4 [YMR246W] or FAA1 [I2H2H1_TETBL]

75. fatty-acid--CoA ligase (hexadecenoate), ER membrane, EC 6.2.1.3
   CoA + ATP + palmitoleate → palmitoleoyl-CoA(4-) + AMP + diphosphate  (endoplasmic reticulum membrane)
   Genes: FAA4 [YMR246W] or FAA1 [I2H2H1_TETBL]

76. trans-2-enoyl-CoA reductase (n-C18:0CoA), EC 1.3.1.93
   H+ + NADPH + trans-octadec-2-enoyl-CoA → stearoyl-CoA + NADP(+)  (endoplasmic reticulum membrane)
   Genes: TSC13 [I2GY07_TETBL]

77. fatty-acid--CoA ligase (octadecanoate), ER membrane (reversible), EC 6.2.1.3
   stearoyl-CoA + AMP + diphosphate → CoA + ATP + stearate  (endoplasmic reticulum membrane)
   Genes: FAA4 [YMR246W] or FAA1 [I2H2H1_TETBL]

78. fatty-acid--CoA ligase (octadecanoate), ER membrane, EC 6.2.1.3
   CoA + ATP + stearate → stearoyl-CoA + AMP + diphosphate  (endoplasmic reticulum membrane)
   Genes: FAA4 [YMR246W] or FAA1 [I2H2H1_TETBL]

79. elongase II or III (3-oxoicosanoyl-CoA) (arm)
   malonyl-CoA + H+ + stearoyl-CoA → pmet_r_2157  (endoplasmic reticulum membrane)
   Genes: ELO2 [I2H9R8_TETBL] or ELO3 [I2H980_TETBL]

80. elongase II or III (3-oxoicosanoyl-CoA) (No1)
   3.8052e-05 prot_I2H9R8 [cytoplasm] + pmet_r_2157 [endoplasmic reticulum membrane] → CO2 [endoplasmic reticulum membrane] + CoA [endoplasmic reticulum membrane] + 3-oxoicosanoyl-CoA [endoplasmic reticulum membrane]
   Genes: ELO2 [I2H9R8_TETBL]

81. elongase II or III (3-oxoicosanoyl-CoA) (No2)
   pmet_r_2157 [endoplasmic reticulum membrane] + 3.8052e-05 prot_I2H980 [cytoplasm] → CO2 [endoplasmic reticulum membrane] + CoA [endoplasmic reticulum membrane] + 3-oxoicosanoyl-CoA [endoplasmic reticulum membrane]
   Genes: ELO3 [I2H980_TETBL]

82. stearoyl-CoA desaturase (n-C18:0CoA -> n-C18:1CoA), ER membrane (No1)
   H+ [endoplasmic reticulum membrane] + stearoyl-CoA [endoplasmic reticulum membrane] + oxygen [endoplasmic reticulum membrane] + NADH [endoplasmic reticulum membrane] + 0.00079365 prot_I2H216 [cytoplasm] → 2 H2O [endoplasmic reticulum membrane] + NAD [endoplasmic reticulum membrane] + oleoyl-CoA [endoplasmic reticulum membrane]
   Genes: OLE1 [I2H216_TETBL]

83. fatty-acid--CoA ligase (octadecenoate), ER membrane (reversible), EC 6.2.1.3
   oleoyl-CoA + AMP + diphosphate → CoA + ATP + oleate  (endoplasmic reticulum membrane)
   Genes: FAA4 [YMR246W] or FAA1 [I2H2H1_TETBL]

84. fatty-acid--CoA ligase (octadecenoate), ER membrane, EC 6.2.1.3
   CoA + ATP + oleate → oleoyl-CoA + AMP + diphosphate  (endoplasmic reticulum membrane)
   Genes: FAA4 [YMR246W] or FAA1 [I2H2H1_TETBL]

85. trans-2-enoyl-CoA reductase (n-C20:0CoA), EC 1.3.1.93
   H+ + NADPH + trans-icos-2-enoyl-CoA → icosanoyl-CoA + NADP(+)  (endoplasmic reticulum membrane)
   Genes: TSC13 [I2GY07_TETBL]

86. elongase II or III (3-oxodocosanoyl-CoA) (arm)
   malonyl-CoA + H+ + icosanoyl-CoA → pmet_r_2158  (endoplasmic reticulum membrane)
   Genes: ELO2 [I2H9R8_TETBL] or ELO3 [I2H980_TETBL]

87. elongase II or III (3-oxodocosanoyl-CoA) (No1)
   3.8052e-05 prot_I2H9R8 [cytoplasm] + pmet_r_2158 [endoplasmic reticulum membrane] → CO2 [endoplasmic reticulum membrane] + CoA [endoplasmic reticulum membrane] + 3-oxodocosanoyl-CoA [endoplasmic reticulum membrane]
   Genes: ELO2 [I2H9R8_TETBL]

88. elongase II or III (3-oxodocosanoyl-CoA) (No2)
   3.8052e-05 prot_I2H980 [cytoplasm] + pmet_r_2158 [endoplasmic reticulum membrane] → CO2 [endoplasmic reticulum membrane] + CoA [endoplasmic reticulum membrane] + 3-oxodocosanoyl-CoA [endoplasmic reticulum membrane]
   Genes: ELO3 [I2H980_TETBL]

89. trans-2-enoyl-CoA reductase (n-C22:0CoA), EC 1.3.1.93
   H+ + NADPH + trans-docos-2-enoyl-CoA → docosanoyl-CoA + NADP(+)  (endoplasmic reticulum membrane)
   Genes: TSC13 [I2GY07_TETBL]

90. elongase II or III (3-oxotetracosanoyl-CoA) (arm)
   malonyl-CoA + H+ + docosanoyl-CoA → pmet_r_2159  (endoplasmic reticulum membrane)
   Genes: ELO2 [I2H9R8_TETBL] or ELO3 [I2H980_TETBL]

91. elongase II or III (3-oxotetracosanoyl-CoA) (No1)
   3.8052e-05 prot_I2H9R8 [cytoplasm] + pmet_r_2159 [endoplasmic reticulum membrane] → CO2 [endoplasmic reticulum membrane] + CoA [endoplasmic reticulum membrane] + 3-oxotetracosanoyl-CoA [endoplasmic reticulum membrane]
   Genes: ELO2 [I2H9R8_TETBL]

92. elongase II or III (3-oxotetracosanoyl-CoA) (No2)
   3.8052e-05 prot_I2H980 [cytoplasm] + pmet_r_2159 [endoplasmic reticulum membrane] → CO2 [endoplasmic reticulum membrane] + CoA [endoplasmic reticulum membrane] + 3-oxotetracosanoyl-CoA [endoplasmic reticulum membrane]
   Genes: ELO3 [I2H980_TETBL]

93. trans-2-enoyl-CoA reductase (n-C24:0CoA), EC 1.3.1.93
   H+ + NADPH + trans-tetracos-2-enoyl-CoA → tetracosanoyl-CoA + NADP(+)  (endoplasmic reticulum membrane)
   Genes: TSC13 [I2GY07_TETBL]

94. elongase III (3-oxohexacosanoyl-CoA) (No1)
   malonyl-CoA [endoplasmic reticulum membrane] + H+ [endoplasmic reticulum membrane] + tetracosanoyl-CoA [endoplasmic reticulum membrane] + 3.8052e-05 prot_I2H980 [cytoplasm] → CO2 [endoplasmic reticulum membrane] + CoA [endoplasmic reticulum membrane] + 3-oxohexacosanoyl-CoA [endoplasmic reticulum membrane]
   Genes: ELO3 [I2H980_TETBL]

95. trans-2-enoyl-CoA reductase (n-C26:0CoA), EC 1.3.1.93
   H+ + NADPH + trans-hexacos-2-enoyl-CoA → NADP(+) + hexacosanoyl-CoA  (endoplasmic reticulum membrane)
   Genes: TSC13 [I2GY07_TETBL]

96. fatty-acid--CoA ligase (dodecanoate), ER membrane, EC 6.2.1.3
   CoA + ATP + laurate → lauroyl-CoA + AMP + diphosphate  (endoplasmic reticulum membrane)
   Genes: FAA1 [I2H2H1_TETBL]

97. fatty-acid--CoA ligase (dodecanoate), ER membrane (reversible), EC 6.2.1.3
   lauroyl-CoA + AMP + diphosphate → CoA + ATP + laurate  (endoplasmic reticulum membrane)
   Genes: FAA1 [I2H2H1_TETBL]

98. fatty-acid--CoA ligase (dodecanoate), lipid particle, EC 6.2.1.3
   CoA + ATP + laurate → diphosphate + AMP + lauroyl-CoA  (lipid particle)
   Genes: FAA1 [I2H2H1_TETBL]

99. fatty-acid--CoA ligase (dodecanoate), lipid particle (reversible), EC 6.2.1.3
   diphosphate + AMP + lauroyl-CoA → CoA + ATP + laurate  (lipid particle)
   Genes: FAA1 [I2H2H1_TETBL]

100. fatty-acid--CoA ligase (tetradecanoate), lipid particle, EC 6.2.1.3
   CoA + ATP + myristate → diphosphate + AMP + myristoyl-CoA  (lipid particle)
   Genes: FAA4 [YMR246W] or FAA1 [I2H2H1_TETBL]

101. fatty-acid--CoA ligase (tetradecanoate), lipid particle (reversible), EC 6.2.1.3
   diphosphate + AMP + myristoyl-CoA → CoA + ATP + myristate  (lipid particle)
   Genes: FAA4 [YMR246W] or FAA1 [I2H2H1_TETBL]

102. fatty-acid--CoA ligase (hexadecanoate), lipid particle, EC 6.2.1.3
   CoA + ATP + palmitate → diphosphate + AMP + palmitoyl-CoA  (lipid particle)
   Genes: FAA4 [YMR246W] or FAA1 [I2H2H1_TETBL]

103. fatty-acid--CoA ligase (hexadecanoate), lipid particle (reversible), EC 6.2.1.3
   diphosphate + AMP + palmitoyl-CoA → CoA + ATP + palmitate  (lipid particle)
   Genes: FAA4 [YMR246W] or FAA1 [I2H2H1_TETBL]

104. fatty-acid--CoA ligase (hexadecenoate), lipid particle, EC 6.2.1.3
   CoA + ATP + palmitoleate → diphosphate + AMP + palmitoleoyl-CoA(4-)  (lipid particle)
   Genes: FAA4 [YMR246W] or FAA1 [I2H2H1_TETBL]

105. fatty-acid--CoA ligase (hexadecenoate), lipid particle (reversible), EC 6.2.1.3
   diphosphate + AMP + palmitoleoyl-CoA(4-) → CoA + ATP + palmitoleate  (lipid particle)
   Genes: FAA4 [YMR246W] or FAA1 [I2H2H1_TETBL]

106. fatty-acid--CoA ligase (octadecanoate), lipid particle, EC 6.2.1.3
   CoA + ATP + stearate → diphosphate + AMP + stearoyl-CoA  (lipid particle)
   Genes: FAA4 [YMR246W] or FAA1 [I2H2H1_TETBL]

107. fatty-acid--CoA ligase (octadecanoate), lipid particle (reversible), EC 6.2.1.3
   diphosphate + AMP + stearoyl-CoA → CoA + ATP + stearate  (lipid particle)
   Genes: FAA4 [YMR246W] or FAA1 [I2H2H1_TETBL]

108. fatty-acid--CoA ligase (octadecenoate), lipid particle, EC 6.2.1.3
   CoA + ATP + oleate → diphosphate + AMP + oleoyl-CoA  (lipid particle)
   Genes: FAA4 [YMR246W] or FAA1 [I2H2H1_TETBL]

109. fatty-acid--CoA ligase (octadecenoate), lipid particle (reversible), EC 6.2.1.3
   diphosphate + AMP + oleoyl-CoA → CoA + ATP + oleate  (lipid particle)
   Genes: FAA4 [YMR246W] or FAA1 [I2H2H1_TETBL]

110. fatty-acid--CoA ligase (hexadecenoate), peroxisome, EC 6.2.1.3
   ATP + CoA + palmitoleate → AMP + diphosphate + palmitoleoyl-CoA(4-)  (peroxisome)
   Genes: FAA2 [I2H3J1_TETBL]

111. acyl-CoA oxidase (palmitoleoyl-CoA), EC 1.3.3.6
   oxygen + palmitoleoyl-CoA(4-) → hydrogen peroxide + trans-2,cis-9-hexadecadienoyl-CoA  (peroxisome)
   Genes: POX1 [I2H9C7_TETBL]

112. fatty-acid--CoA ligase (hexadecenoate), peroxisome (reversible), EC 6.2.1.3
   AMP + diphosphate + palmitoleoyl-CoA(4-) → ATP + CoA + palmitoleate  (peroxisome)
   Genes: FAA2 [I2H3J1_TETBL]

113. fatty-acid--CoA ligase (octadecenoate), peroxisome, EC 6.2.1.3
   ATP + CoA + oleate → AMP + diphosphate + oleoyl-CoA  (peroxisome)
   Genes: FAA2 [I2H3J1_TETBL]

114. acyl-CoA oxidase (oleoyl-CoA), EC 1.3.3.6
   oleoyl-CoA + oxygen → hydrogen peroxide + trans-2,cis-9-octadecadienoyl-CoA  (peroxisome)
   Genes: POX1 [I2H9C7_TETBL]

115. fatty-acid--CoA ligase (octadecenoate), peroxisome (reversible), EC 6.2.1.3
   AMP + diphosphate + oleoyl-CoA → ATP + CoA + oleate  (peroxisome)
   Genes: FAA2 [I2H3J1_TETBL]

116. fatty-acid--CoA ligase (arachidate), cell envelope, EC 6.2.1.3
   ATP + CoA + arachidate → AMP + diphosphate + icosanoyl-CoA  (cell envelope)
   Genes: FAA3 [YIL009W]

117. fatty-acid--CoA ligase (arachidate), cell envelope (reversible), EC 6.2.1.3
   AMP + diphosphate + icosanoyl-CoA → ATP + CoA + arachidate  (cell envelope)
   Genes: FAA3 [YIL009W]

118. fatty-acid--CoA ligase (behenate), cell envelope, EC 6.2.1.3
   ATP + CoA + behenate → AMP + diphosphate + docosanoyl-CoA  (cell envelope)
   Genes: FAA3 [YIL009W]

119. fatty-acid--CoA ligase (behenate), cell envelope (reversible), EC 6.2.1.3
   AMP + diphosphate + docosanoyl-CoA → ATP + CoA + behenate  (cell envelope)
   Genes: FAA3 [YIL009W]

120. fatty-acid--CoA ligase (lignoceric acid), cell envelope, EC 6.2.1.3
   ATP + CoA + lignoceric acid → AMP + diphosphate + tetracosanoyl-CoA  (cell envelope)
   Genes: FAA3 [YIL009W]

121. fatty-acid--CoA ligase (lignoceric acid), cell envelope (reversible), EC 6.2.1.3
   AMP + diphosphate + tetracosanoyl-CoA → ATP + CoA + lignoceric acid  (cell envelope)
   Genes: FAA3 [YIL009W]

122. fatty-acid--CoA ligase (cerotic acid), cell envelope, EC 6.2.1.3
   ATP + CoA + cerotic acid → AMP + diphosphate + hexacosanoyl-CoA  (cell envelope)
   Genes: FAA3 [YIL009W]

123. fatty-acid--CoA ligase (cerotic acid), cell envelope (reversible), EC 6.2.1.3
   AMP + diphosphate + hexacosanoyl-CoA → ATP + CoA + cerotic acid  (cell envelope)
   Genes: FAA3 [YIL009W]

124. B-hydroxyacyl-CoA dehydratase (trans-tetradec-2-enoyl-CoA) (No1)
   (S)-3-hydroxytetradecanoyl-CoA [endoplasmic reticulum membrane] + 1.382e-10 prot_I2H147 [cytoplasm] → H2O [endoplasmic reticulum membrane] + trans-tetradec-2-enoyl-CoA [endoplasmic reticulum membrane]
   Genes: PHS1 [I2H147_TETBL]

125. B-hydroxyacyl-CoA dehydratase (trans-tetradec-2-enoyl-CoA) (reversible) (No1)
   H2O [endoplasmic reticulum membrane] + trans-tetradec-2-enoyl-CoA [endoplasmic reticulum membrane] + 1.382e-10 prot_I2H147 [cytoplasm] → (S)-3-hydroxytetradecanoyl-CoA [endoplasmic reticulum membrane]
   Genes: PHS1 [I2H147_TETBL]

126. B-hydroxyacyl-CoA dehydratase (trans-hexadec-2-enoyl-CoA) (No1)
   (S)-3-hydroxypalmitoyl-CoA [endoplasmic reticulum membrane] + 1.382e-10 prot_I2H147 [cytoplasm] → H2O [endoplasmic reticulum membrane] + trans-hexadec-2-enoyl-CoA [endoplasmic reticulum membrane]
   Genes: PHS1 [I2H147_TETBL]

127. B-hydroxyacyl-CoA dehydratase (trans-hexadec-2-enoyl-CoA) (reversible) (No1)
   H2O [endoplasmic reticulum membrane] + trans-hexadec-2-enoyl-CoA [endoplasmic reticulum membrane] + 1.382e-10 prot_I2H147 [cytoplasm] → (S)-3-hydroxypalmitoyl-CoA [endoplasmic reticulum membrane]
   Genes: PHS1 [I2H147_TETBL]

128. B-hydroxyacyl-CoA dehydratase (trans-octadec-2-enoyl-CoA) (No1)
   3-hydroxyoctadecanoyl-CoA [endoplasmic reticulum membrane] + 1.382e-10 prot_I2H147 [cytoplasm] → H2O [endoplasmic reticulum membrane] + trans-octadec-2-enoyl-CoA [endoplasmic reticulum membrane]
   Genes: PHS1 [I2H147_TETBL]

129. B-hydroxyacyl-CoA dehydratase (trans-octadec-2-enoyl-CoA) (reversible) (No1)
   H2O [endoplasmic reticulum membrane] + trans-octadec-2-enoyl-CoA [endoplasmic reticulum membrane] + 1.382e-10 prot_I2H147 [cytoplasm] → 3-hydroxyoctadecanoyl-CoA [endoplasmic reticulum membrane]
   Genes: PHS1 [I2H147_TETBL]

130. B-hydroxyacyl-CoA dehydratase (trans-icos-2-enoyl-CoA) (No1)
   3-hydroxyicosanoyl-CoA [endoplasmic reticulum membrane] + 1.382e-10 prot_I2H147 [cytoplasm] → H2O [endoplasmic reticulum membrane] + trans-icos-2-enoyl-CoA [endoplasmic reticulum membrane]
   Genes: PHS1 [I2H147_TETBL]

131. B-hydroxyacyl-CoA dehydratase (trans-icos-2-enoyl-CoA) (reversible) (No1)
   H2O [endoplasmic reticulum membrane] + trans-icos-2-enoyl-CoA [endoplasmic reticulum membrane] + 1.382e-10 prot_I2H147 [cytoplasm] → 3-hydroxyicosanoyl-CoA [endoplasmic reticulum membrane]
   Genes: PHS1 [I2H147_TETBL]

132. B-hydroxyacyl-CoA dehydratase (trans-docos-2-enoyl-CoA) (No1)
   3-hydroxydocosanoyl-CoA [endoplasmic reticulum membrane] + 1.382e-10 prot_I2H147 [cytoplasm] → H2O [endoplasmic reticulum membrane] + trans-docos-2-enoyl-CoA [endoplasmic reticulum membrane]
   Genes: PHS1 [I2H147_TETBL]

133. B-hydroxyacyl-CoA dehydratase (trans-docos-2-enoyl-CoA) (reversible) (No1)
   H2O [endoplasmic reticulum membrane] + trans-docos-2-enoyl-CoA [endoplasmic reticulum membrane] + 1.382e-10 prot_I2H147 [cytoplasm] → 3-hydroxydocosanoyl-CoA [endoplasmic reticulum membrane]
   Genes: PHS1 [I2H147_TETBL]

134. B-hydroxyacyl-CoA dehydratase (trans-tetracos-2-enoyl-CoA) (No1)
   3-hydroxytetracosanoyl-CoA [endoplasmic reticulum membrane] + 1.382e-10 prot_I2H147 [cytoplasm] → H2O [endoplasmic reticulum membrane] + trans-tetracos-2-enoyl-CoA [endoplasmic reticulum membrane]
   Genes: PHS1 [I2H147_TETBL]

135. B-hydroxyacyl-CoA dehydratase (trans-tetracos-2-enoyl-CoA) (reversible) (No1)
   H2O [endoplasmic reticulum membrane] + trans-tetracos-2-enoyl-CoA [endoplasmic reticulum membrane] + 1.382e-10 prot_I2H147 [cytoplasm] → 3-hydroxytetracosanoyl-CoA [endoplasmic reticulum membrane]
   Genes: PHS1 [I2H147_TETBL]

136. B-hydroxyacyl-CoA dehydratase (trans-hexacos-2-enoyl-CoA) (No1)
   (S)-3-hydroxyhexacosanoyl-CoA [endoplasmic reticulum membrane] + 1.382e-10 prot_I2H147 [cytoplasm] → H2O [endoplasmic reticulum membrane] + trans-hexacos-2-enoyl-CoA [endoplasmic reticulum membrane]
   Genes: PHS1 [I2H147_TETBL]

137. B-hydroxyacyl-CoA dehydratase (trans-hexacos-2-enoyl-CoA) (reversible) (No1)
   H2O [endoplasmic reticulum membrane] + trans-hexacos-2-enoyl-CoA [endoplasmic reticulum membrane] + 1.382e-10 prot_I2H147 [cytoplasm] → (S)-3-hydroxyhexacosanoyl-CoA [endoplasmic reticulum membrane]
   Genes: PHS1 [I2H147_TETBL]

Subsystem: Fatty acid metabolism